Carnitine biosynthesis in Sinosuthora webbiana

Class: Amine and polyamine biosynthesis. Proteins placed by automatic annotation (unreviewed entries).

Member: trimethyllysine dioxygenase (EC 1.14.11.8). Genes: Tmlhe (SINWEB_R01964, A0A7K4UD62)
  N(6),N(6),N(6)-trimethyl-L-lysine + 2-oxoglutarate + O2 = (3S)-3-hydroxy-N(6),N(6),N(6)-trimethyl-L-lysine + succinate + CO2 [RHEA:14181]
Member: gamma-butyrobetaine dioxygenase (EC 1.14.11.1). Genes: Bbox1 (SINWEB_R01537, A0A7K4U9T4)
  4-(trimethylamino)butanoate + 2-oxoglutarate + O2 = carnitine + succinate + CO2 [RHEA:24028]
